A KEGG organism pathway
Organism: Kaistella jeonii (Prokaryotes > Bacteria > Bacteroidota > Kaistella)
Genes are placed on KEGG's reference pathway by orthology. The organism may not use every step.

Reactions
  L-Asparagine => L-Aspartate. L-Asparagine + H2O <=> L-Aspartate + Ammonia (R00485, EC 3.5.1.1). Catalysed by L-asparaginase: ansB (NCTC13459_00830), ansA (NCTC13459_03043); L-asparaginase / beta-aspartyl-peptidase: iaaA (NCTC13459_00810), NCTC13459_00616.
  3-Cyano-L-alanine => gamma-Glutamyl-beta-cyanoalanine. 3-Cyano-L-alanine + L-Glutamate <=> gamma-Glutamyl-beta-cyanoalanine + H2O (R03970, EC 2.3.2.2). Catalysed by gamma-glutamyltranspeptidase / glutathione hydrolase: ggt (NCTC13459_00886).
  3-Aminopropiononitrile => gamma-Glutamyl-beta-aminopropiononitrile. 3-Aminopropiononitrile + L-Glutamate <=> gamma-Glutamyl-beta-aminopropiononitrile + H2O (R03971, EC 2.3.2.2). Catalysed by gamma-glutamyltranspeptidase / glutathione hydrolase: ggt.
  Dhurrin => (S)-4-Hydroxymandelonitrile. Dhurrin + H2O <=> (S)-4-Hydroxymandelonitrile + beta-D-Glucose (R10035, EC 3.2.1.21). Catalysed by beta-glucosidase: bglX (NCTC13459_00895).
  Glycine <=> L-Serine. 5,10-Methylenetetrahydrofolate + Glycine + H2O <=> Tetrahydrofolate + L-Serine (R00945, EC 2.1.2.1). Catalysed by glycine hydroxymethyltransferase: glyA2 (NCTC13459_02648).
  Prunasin => Mandelonitrile. Prunasin + H2O <=> Mandelonitrile + D-Glucose (R02558, EC 3.2.1.21). Catalysed by beta-glucosidase: bglX.
  Amygdalin => Prunasin. Prunasin + D-Glucose <=> Amygdalin + H2O (R02985, EC 3.2.1.21). Catalysed by beta-glucosidase: bglX.
  Lotaustralin => (2R)-2-Hydroxy-2-methylbutanenitrile. Lotaustralin + H2O <=> (2R)-2-Hydroxy-2-methylbutanenitrile + beta-D-Glucose (R10039, EC 3.2.1.21). Catalysed by beta-glucosidase: bglX.
  Linamarin => Acetone cyanohydrin. Linamarin + H2O <=> Acetone cyanohydrin + beta-D-Glucose (R10040, EC 3.2.1.21). Catalysed by beta-glucosidase: bglX.

This pathway is Cyanoamino acid metabolism - Kaistella jeonii.
KEGG pathway cjg00460
Class: Metabolism > Metabolism of other amino acids
